Clusters of the STRING functional association network
Organism: Helianthus annuus
Each line gives the genes, then the name.

A0A251RMQ9, PPX3, A0A251UQG1, A0A251UUT0, A0A251V232, P4R3A -> Protein phosphatase 4 complex, and Phosphatase activator activity
A0A251RTG3, ATFYPP3, A0A251S9L3, A0A251SCW6, FYPP, A0A251SLD6, BSU1, A0A251TFZ7, A0A251TIQ2, A0A251UI64, A0A251V1K5, A0A251V8I3, A0A251VI73, A0A251VPH6 -> SIT4 phosphatase-associated protein, and Serine/threonine protein phosphatase, BSU1
ATFYPP3, A0A251S9L3, A0A251SCW6, A0A251TFZ7, A0A251TIQ2, A0A251UI64, A0A251V1K5, A0A251VPH6 -> SIT4 phosphatase-associated protein, and Phosphatase BSL, C-terminal metallophosphatase domain
WOX11, A0A251RMY4, A0A251RYY4, CALM, A0A251SF62, TOPP4, A0A251SIY5, A0A251SLU2, A0A251SMJ8, A0A251SN26, SLK3, A0A251SVZ3, A0A251SXC5, A0A251T359, A0A251T6I0, A0A251T6J0, A0A251T7H4, A0A251TRN2, A0A251TUS2, A0A251TXY3, SNAK1, TOPP2, A0A251UKS7, PP12, SLK1, TOPP1, A0A251UTJ4, A0A251V5F5, BSL3, A0A251VE69, A0A251VKE3, A0A251VMP6, A0A251VN05 -> Mixed, incl. Serine-threonine protein phosphatase, N-terminal, and LIM-domain binding protein
A0A251RMY4, A0A251RYY4, A0A251SF62, A0A251SIY5, A0A251SN26, SLK3, A0A251SXC5, A0A251T359, A0A251T6J0, A0A251T7H4, A0A251TRN2, A0A251TXY3, SNAK1, A0A251UKS7, SLK1, A0A251V5F5, BSL3, A0A251VKE3, A0A251VN05 -> Mixed, incl. LIM-domain binding protein, and Phosphatase BSL, C-terminal metallophosphatase domain
A0A251RMY4, A0A251RYY4, A0A251SIY5, SLK3, A0A251SXC5, A0A251T7H4, A0A251TRN2, A0A251TXY3, A0A251UKS7, SLK1, BSL3, A0A251VKE3, A0A251VN05 -> Mixed, incl. Protein phosphatase inhibitor  , and LIM-domain binding protein
A0A251RMY4, A0A251RYY4, SLK3, A0A251T7H4, A0A251TRN2, A0A251UKS7, A0A251VN05 -> Mixed, incl. Protein phosphatase inhibitor  , and LIM-domain binding protein
WOX11, CALM, A0A251SLU2, A0A251T6I0, TOPP2, A0A251VE69 -> Mixed, incl. Serine-threonine protein phosphatase, N-terminal, and Gibberellin regulated protein
A0A251SRW1, A0A251TGN1, A0A251UL76, A0A251VGR8, A0A251VK24 -> UVR domain superfamily, and Protein of unknown function DUF868, plant
A0A251S2Y4, A0A251S9Z2, C3H11, DRG1, A0A251SRB8, A0A251SWH0, RWDD1, A0A251T224, A0A251U453, A0A251UVI6, A0A251UVQ3, A0A251V3R7 -> Mixed, incl. GDP binding, and ZC3H15/TMA46 family, C-terminal
C3H11, DRG1, A0A251SWH0, RWDD1, A0A251UVI6, A0A251UVQ3, A0A251V3R7 -> GDP binding, and GIR2-like
A0A251RM31, A0A251RQV8, A0A251S8I3, A0A251T1X8, A0A251T368, A0A251ULQ7 -> Methyltransferase FkbM, and Epoxide hydrolase-like
A0A251RKS8, A0A251RPE7, AKR2B, A0A251RZF3, A0A251S1F8, A0A251S1G2, A0A251S781, A0A251S802, A0A251SAM9, A0A251SHQ7, A0A251SIP1, A0A251SKV6, A0A251SKZ6, XBAT33, A0A251SQK2, A0A251SRF2, A0A251SS99, A0A251SUE8, A0A251SWM0, A0A251SZJ2, A0A251SZY2, A0A251T3Q1, A0A251T3T6, XBAT31, A0A251T8X0, A0A251TCP6, A0A251TDB8, A0A251TFH5, A0A251TFX6, XB35, A0A251TJE4, XBAT32, A0A251TRK7, A0A251TS51, A0A251TTV5, A0A251TV39, EMB16, A0A251TW01, A0A251U0X8, A0A251U1H8, A0A251U220, A0A251U276, A0A251U488, A0A251U5X6, A0A251U6S3, A0A251U7E5, A0A251UBT2, A0A251UCS9, A0A251UF75, A0A251UHZ1, A0A251UMF7, TIP1, A0A251UX79, A0A251V656, A0A251VC84, A0A251VKQ7, A0A251VLR3, A0A251VP45, A0A251VQL6 -> ANK repeat
A0A251RKS8, A0A251RPE7, AKR2B, A0A251RZF3, A0A251S1F8, A0A251S781, A0A251S802, A0A251SAM9, A0A251SHQ7, A0A251SIP1, A0A251SKV6, A0A251SKZ6, XBAT33, A0A251SQK2, A0A251SRF2, A0A251SS99, A0A251SUE8, A0A251SWM0, A0A251SZJ2, A0A251SZY2, A0A251T3Q1, A0A251T3T6, XBAT31, A0A251T8X0, A0A251TCP6, A0A251TDB8, A0A251TFH5, XB35, A0A251TJE4, XBAT32, A0A251TTV5, A0A251TV39, EMB16, A0A251TW01, A0A251U0X8, A0A251U1H8, A0A251U220, A0A251U488, A0A251U5X6, A0A251U6S3, A0A251U7E5, A0A251UCS9, A0A251UF75, A0A251UMF7, TIP1, A0A251UX79, A0A251V656, A0A251VC84, A0A251VKQ7, A0A251VLR3, A0A251VP45, A0A251VQL6 -> ANK repeat
A0A251RPE7, AKR2B, A0A251RZF3, A0A251S1F8, A0A251S781, A0A251S802, A0A251SAM9, A0A251SIP1, A0A251SKV6, XBAT33, A0A251SQK2, A0A251SRF2, A0A251SS99, A0A251SUE8, A0A251SWM0, A0A251SZJ2, A0A251SZY2, A0A251T3T6, A0A251T8X0, A0A251TCP6, A0A251TDB8, A0A251TFH5, XB35, A0A251TJE4, XBAT32, A0A251TTV5, A0A251TV39, EMB16, A0A251TW01, A0A251U1H8, A0A251U220, A0A251U488, A0A251U5X6, A0A251U6S3, A0A251U7E5, A0A251UCS9, A0A251UF75, A0A251UMF7, TIP1, A0A251UX79, A0A251V656, A0A251VC84, A0A251VKQ7, A0A251VLR3, A0A251VP45, A0A251VQL6 -> ANK repeat
A0A251RPE7, AKR2B, A0A251RZF3, A0A251S1F8, A0A251S781, A0A251SAM9, A0A251SIP1, A0A251SKV6, XBAT33, A0A251SQK2, A0A251SRF2, A0A251SS99, A0A251SUE8, A0A251SWM0, A0A251SZJ2, A0A251SZY2, A0A251T3T6, A0A251T8X0, A0A251TCP6, A0A251TFH5, XB35, A0A251TJE4, XBAT32, EMB16, A0A251TW01, A0A251U488, A0A251U5X6, A0A251U7E5, A0A251UCS9, A0A251UF75, A0A251UMF7, TIP1, A0A251UX79, A0A251V656, A0A251VC84, A0A251VKQ7, A0A251VLR3, A0A251VP45, A0A251VQL6 -> ANK repeat
A0A251RPE7, AKR2B, A0A251RZF3, A0A251S1F8, A0A251S781, A0A251SAM9, A0A251SKV6, XBAT33, A0A251SQK2, A0A251SUE8, A0A251SWM0, A0A251SZJ2, A0A251SZY2, A0A251T8X0, A0A251TCP6, A0A251TFH5, XB35, XBAT32, EMB16, A0A251TW01, A0A251U488, A0A251U5X6, A0A251U7E5, A0A251UCS9, A0A251UF75, A0A251UX79, A0A251V656, A0A251VC84, A0A251VKQ7, A0A251VLR3, A0A251VP45, A0A251VQL6 -> ANK repeat
A0A251RPE7, AKR2B, A0A251SAM9, XBAT33, A0A251SQK2, A0A251SUE8, A0A251SWM0, A0A251SZJ2, A0A251SZY2, A0A251T8X0, A0A251TCP6, XB35, XBAT32, EMB16, A0A251U5X6, A0A251UF75, A0A251UX79, A0A251VC84, A0A251VKQ7 -> Mixed, incl. Rejection of pollen from other species, and Cell-cell recognition
A0A251SAM9, XBAT33, A0A251SWM0, A0A251SZY2, A0A251T8X0, XB35, EMB16, A0A251U5X6, A0A251UF75, A0A251VKQ7 -> Mixed, incl. Cell-cell recognition, and Rejection of pollen from other species
A0A251SAM9, A0A251SZY2, XB35, EMB16, A0A251U5X6 -> Mixed, incl. Cell-cell recognition, and Rejection of pollen from other species
A0A251RPE7, AKR2B, A0A251SQK2, A0A251SUE8, A0A251SZJ2 -> Mixed, incl. Ankyrin repeat domain-containing protein 60, and Glycolipid binding
A0A251RZF3, A0A251SKV6, A0A251TW01, A0A251UCS9, A0A251VQL6 -> Mixed, incl. Glycolipid binding, and Potassium channel
A0A251SIP1, A0A251SRF2, A0A251SS99, A0A251T3T6, TIP1 -> Mixed, incl. Acyl binding, and Protein phosphatase 1 binding
A0A251RRB1, A0A251TNP6, A0A251TQC1, AKT1, SPIK, A0A251V860, A0A251V9W7 -> Potassium channel KAT/AKT
A0A251RM81, A0A251RR42, A0A251S1U0, A0A251S233, A0A251S2H4, A0A251S4L7, A0A251S9R4, A0A251S9S6, A0A251SJJ8, AtMYB45, A0A251SR62, A0A251SS91, A0A251ST10, A0A251STV2, A0A251SUF9, A0A251TFU0, A0A251TS25, A0A251TUJ5, A0A251TVK0, A0A251TXM2, A0A251TZC9, ATBOR4, A0A251U189, A0A251U3H1, A0A251U9G6, A0A251UAX5, A0A251UFK8, A0A251UPL8, ATCNGC17, A0A251URX7, A0A251UT75, A0A251UUX6, A0A251V0I2, A0A251V425, A0A251V8G1, A0A251VIW1, A0A251VSJ0, A0A251VTS7, A0A251VTX2 -> Mixed, incl. Inorganic anion exchanger activity, and Carotenoid oxygenase
A0A251RM81, A0A251RR42, A0A251S1U0, A0A251S233, A0A251S2H4, A0A251S4L7, A0A251S9R4, A0A251S9S6, A0A251SJJ8, AtMYB45, A0A251SR62, A0A251SS91, A0A251ST10, A0A251STV2, A0A251SUF9, A0A251TUJ5, A0A251TVK0, A0A251TXM2, A0A251TZC9, ATBOR4, A0A251U189, A0A251U3H1, A0A251U9G6, A0A251UPL8, ATCNGC17, A0A251URX7, A0A251UT75, A0A251UUX6, A0A251V0I2, A0A251V425, A0A251V8G1, A0A251VIW1, A0A251VSJ0, A0A251VTX2 -> Mixed, incl. Inorganic anion exchanger activity, and Carotenoid oxygenase
A0A251RM81, A0A251RR42, A0A251S1U0, A0A251S233, A0A251S2H4, A0A251SR62, A0A251SS91, A0A251ST10, A0A251STV2, ATBOR4, A0A251U189, A0A251U3H1, A0A251U9G6, ATCNGC17, A0A251UUX6, A0A251V0I2, A0A251V8G1, A0A251VIW1, A0A251VSJ0, A0A251VTX2 -> Mixed, incl. Inorganic anion exchanger activity, and Carotenoid catabolic process
A0A251SR62, A0A251U189, ATCNGC17, A0A251V8G1, A0A251VIW1, A0A251VSJ0, A0A251VTX2 -> Mixed, incl. MAC/Perforin domain, and Mitochondrial carrier protein Mtm1-like
A0A251RM81, A0A251RR42, A0A251S1U0, A0A251S233, A0A251ST10 -> Carotenoid catabolic process, and Carotenoid oxygenase
A0A251T305, A0A251TC79, A0A251TS70, COPT1, DENR -> Pre-PUA domain, and DENR family, eukaryotes
A0A251S4L7, A0A251S9R4, A0A251S9S6, A0A251SJJ8, AtMYB45, A0A251SUF9, A0A251TUJ5, A0A251TVK0, A0A251TXM2, A0A251TZC9, A0A251UPL8, A0A251URX7, A0A251UT75, A0A251V425 -> Mixed, incl. Borate transport, and Phosphoglycerate mutase family
A0A251S4L7, AtMYB45, A0A251SUF9, A0A251TVK0, A0A251UPL8, A0A251V425 -> Borate transport, and Flavonol metabolic process
A0A251S9R4, A0A251S9S6, A0A251TUJ5, A0A251TZC9, A0A251URX7, A0A251UT75 -> Borate transport, and Phosphoglycerate mutase family
A0A251RT89, A0A251RX94, A0A251RZ14, A0A251S4Y7, A0A251S9Y6, A0A251SLF5, A0A251SLL5, A0A251T3S4, A0A251T8J7, A0A251TU48, A0A251U281, HOX16, A0A251UEC2, A0A251UK29, A0A251UMA1, A0A251UP91, A0A251UQJ6, A0A251UXS4, A0A251VGN0 -> Mixed, incl. Regulation of ncRNA transcription, and Phagocytic vesicle
A0A251RT89, A0A251RX94, A0A251RZ14, A0A251S4Y7, A0A251S9Y6, A0A251SLL5, A0A251T3S4, A0A251T8J7, A0A251TU48, A0A251U281, A0A251UK29, A0A251UMA1 -> Mixed, incl. Phagocytic vesicle, and Regulation of ncRNA transcription
A0A251RT89, A0A251S4Y7, A0A251S9Y6, A0A251SLL5, A0A251TU48, A0A251UK29 -> Mixed, incl. Phagocytic vesicle, and Borate transport
A0A251SLF5, HOX16, A0A251UEC2, A0A251UQJ6, A0A251VGN0 -> WHIM2 domain, and Regulation of ncRNA transcription
A0A251S697, A0A251TEP4, A0A251TXJ0, A0A251TXJ4, ALB4, A0A251U7Y4, SLT1, A0A251UQN8 -> Mixed, incl. Membrane insertase activity, and Tim44-like domain
A0A1Y3BUQ5, A0A251RKX6, A0A251RNC8, A0A251RR85, A0A251RRK6, delta-ADR, A0A251RSV4, AP1G1, CaS, A0A251RX09, A0A251S0A9, A0A251S5Z3, NECP1, A0A251SCP5, A0A251SET8, ZIP4, A0A251SH84, AP2A, AP1B1, alpha-ADR, A0A251SUM7, A0A251SUX4, AP1S1, A0A251SVW3, A0A251SXD3, A0A251T2A6, HAP13, A0A251T452, A0A251T6G0, A0A251T706, A0A251TC26, ATNAP4, A0A251TL22, A0A251TQS9, A0A251TRA9, A0A251TU31, A0A251TW33, A0A251U0P0, A0A251U5B3, PAT2, A0A251U9K0, A0A251UB38, A0A251UBG9, AP1M1, A0A251UDV4, A0A251UG99, A0A251UH56, A0A251UHA0, A0A251UPP3, A0A251URB3, A0A251VC83, AP1M1-2, A0A251VEJ5, A0A251VJ78, A0A251VKK9, A0A251VLX7, A0A251VPD2, A0A251VPN2 -> Clathrin coat, and AP-3 adaptor complex
A0A251RKX6, A0A251RR85, A0A251RRK6, A0A251RSV4, CaS, A0A251S5Z3, NECP1, A0A251SET8, A0A251SH84, AP2A, AP1B1, alpha-ADR, A0A251SVW3, A0A251SXD3, A0A251T2A6, A0A251T6G0, A0A251T706, A0A251TC26, ATNAP4, A0A251TRA9, A0A251TU31, A0A251TW33, A0A251U5B3, A0A251U9K0, A0A251UB38, A0A251UG99, A0A251URB3, A0A251VEJ5, A0A251VJ78, A0A251VKK9 -> Clathrin coat
